Actinoplanes sp. N902-109

Carbohydrate-active enzymes of this genome, by CAZy family (locus or protein name [GenBank protein]).
Taxonomy ID: 649831
Lineage: cellular organisms; Bacteria; Bacillati; Actinomycetota; Actinomycetes; Micromonosporales; Micromonosporaceae; Actinoplanes; unclassified Actinoplanes
Glycoside Hydrolases (GH) in 197 proteins; GlycosylTransferases (GT) in 105 proteins; Polysaccharide Lyases (PL) in 7 proteins; Carbohydrate Esterases (CE) in 29 proteins; Auxiliary Activitys (AA) in 7 proteins; Carbohydrate-Binding Modules (CBM) in 139 proteins

GH1 (3): L083_5583 [AGL19093.1]; L083_6233 [AGL19743.1]; L083_7736 (BgL) [AGL21246.1]
GH2 (2): L083_5249 [AGL18759.1]; L083_6979 [AGL20489.1]
GH3 (13): L083_0732 (BglK) [AGL14242.1]; L083_1586 [AGL15096.1]; L083_1755 (NagA) [AGL15265.1]; L083_2146 (BglX) [AGL15656.1]; L083_2625 [AGL16135.1]; L083_2754 [AGL16264.1]; L083_3243 [AGL16753.1]; L083_4236 [AGL17746.1]; L083_4654 [AGL18164.1]; L083_6099 [AGL19609.1]; L083_6554 [AGL20064.1]; L083_7020 [AGL20530.1]; L083_5876 [AGL19386.1]
GH3+CBM6 (1): L083_4111 [AGL17621.1]
GH4 (1): L083_4539 [AGL18049.1]
GH5 (1): L083_0808 [AGL14318.1]
GH5+CBM2 (3): L083_3484 [AGL16994.1]; L083_4706 [AGL18216.1]; L083_5388 [AGL18898.1]
GH6 (1): L083_5620 [AGL19130.1]
GH6+CBM2 (1): L083_5391 [AGL18901.1]
GH9+CBM3+CBM2 (1): L083_5883 [AGL19393.1]
GH10 (1): L083_0792 [AGL14302.1]
GH10+CBM13 (1): L083_5602 [AGL19112.1]
GH10+CBM2 (4): L083_1781 [AGL15291.1]; L083_3177 (XysA) [AGL16687.1]; L083_5605 [AGL19115.1]; L083_2669 [AGL16179.1]
GH11+CBM2 (2): L083_3259 [AGL16769.1]; L083_5551 (XlnB) [AGL19061.1]
GH12+CBM2 (1): L083_4927 (CelD) [AGL18437.1]
GH13 (12): L083_7162 (MalL) [AGL20672.1]; L083_6403 (TreS) [AGL19913.1]; L083_1382 [AGL14892.1]; L083_2860 [AGL16370.1]; L083_3716 [AGL17226.1]; L083_5205 (GlgE) [AGL18715.1]; L083_5206 (AglA) [AGL18716.1]; L083_6168 (TreY) [AGL19678.1]; L083_6421 [AGL19931.1]; L083_0697 (fragment) [AGL14207.1]; L083_5337 [AGL18847.1]; L083_5586 [AGL19096.1]
GH13+CBM20 (2): L083_4517 [AGL18027.1]; L083_5805 [AGL19315.1]
GH13+CBM41+CBM41+CBM48+GH13 (1): L083_5332 [AGL18842.1]
GH15 (2): L083_2761 [AGL16271.1]; L083_3633 [AGL17143.1]
GH16 (3): L083_3578 [AGL17088.1]; L083_2909 [AGL16419.1]; L083_6467 [AGL19977.1]
GH16+CBM12 (1): L083_7235 [AGL20745.1]
GH16+CBM13 (1): L083_7236 (GlcA) [AGL20746.1]
GH16+CBM6 (1): L083_7169 [AGL20679.1]
GH18 (4): L083_0685 [AGL14195.1]; L083_1809 (ChiC) [AGL15319.1]; L083_2736 [AGL16246.1]; L083_4801 (ChiA) (fragment) [AGL18311.1]
GH18+CBM5 (1): L083_4788 [AGL18298.1]
GH20 (4): L083_1360 [AGL14870.1]; L083_4909 [AGL18419.1]; L083_7917 (NahA) [AGL21427.1]; L083_2751 [AGL16261.1]
GH23 (1): L083_7704 [AGL21214.1]
GH26 (4): L083_1070 [AGL14580.1]; L083_1062 [AGL14572.1]; L083_2910 [AGL16420.1]; L083_4876 [AGL18386.1]
GH27+CBM13 (2): K924_0031 [AGL12187.1]; L083_3265 [AGL16775.1]
GH27+CBM2 (1): L083_2615 [AGL16125.1]
GH30 (1): L083_5806 (fragment) [AGL19316.1]
GH30+CBM13 (1): L083_6234 (GbA) [AGL19744.1]
GH30+CBM2 (1): L083_3069 [AGL16579.1]
GH30+CBM32 (1): L083_3893 [AGL17403.1]
GH30+CBM6 (1): L083_0764 [AGL14274.1]
GH31 (1): L083_4105 (Yic1) [AGL17615.1]
GH31+CBM20 (1): L083_3644 [AGL17154.1]
GH33 (1): L083_3658 [AGL17168.1]
GH35 (3): L083_3601 [AGL17111.1]; L083_4110 (LaC) [AGL17620.1]; L083_6497 [AGL20007.1]
GH35+CBM51 (1): L083_3256 (Bga7) [AGL16766.1]
GH36 (1): L083_4155 (RafA) [AGL17665.1]
GH38 (1): L083_0807 [AGL14317.1]
GH39 (1): L083_0642 [AGL14152.1]
GH39+CBM13 (1): L083_2683 [AGL16193.1]
GH42 (1): L083_4354 (BgA) [AGL17864.1]
GH43 (4): L083_3768 [AGL17278.1]; L083_3782 (AbnA) [AGL17292.1]; L083_3814 [AGL17324.1]; L083_4943 [AGL18453.1]
GH43+CBM13 (1): L083_3241 [AGL16751.1]
GH43+CBM35 (1): L083_3309 [AGL16819.1]
GH43+CBM42 (1): L083_3813 [AGL17323.1]
GH43+CBM6 (1): L083_5606 [AGL19116.1]
GH43+CBMnc (1): L083_1708 [AGL15218.1]
GH44 (1): L083_4147 [AGL17657.1]
GH46 (1): L083_7833 (fragment) [AGL21343.1]
GH51 (2): L083_3767 [AGL17277.1]; L083_5859 (AbfA) [AGL19369.1]
GH53 (1): L083_6502 (YvfO) [AGL20012.1]
GH54+CBM13 (1): L083_1314 [AGL14824.1]
GH54+CBM13+CBM13 (1): L083_3530 [AGL17040.1]
GH55 (1): laminarin-degrading enzyme (L083_2417) [AGL15927.1]
GH59+CBM13 (1): L083_3276 (GalC) [AGL16786.1]
GH63 (2): L083_1260 (fragment) [AGL14770.1]; L083_2678 [AGL16188.1]
GH64 (2): L083_1145 [AGL14655.1]; L083_6525 [AGL20035.1]
GH64+CBM13 (2): L083_0411 [AGL13921.1]; L083_5546 [AGL19056.1]
GH65 (2): L083_0546 [AGL14056.1]; L083_6638 [AGL20148.1]
GH73 (1): L083_5195 (Acm2) [AGL18705.1]
GH74+CBM2 (1): L083_5389 [AGL18899.1]
GH76 (1): L083_0556 [AGL14066.1]
GH77 (1): L083_7238 (AcbQ) [AGL20748.1]
GH81 (1): L083_4889 [AGL18399.1]
GH87 (1): L083_0748 [AGL14258.1]
GH87+CBM32 (1): L083_6422 [AGL19932.1]
GH92 (2): L083_3475 [AGL16985.1]; L083_6505 [AGL20015.1]
GH92+CBM32 (1): L083_3656 [AGL17166.1]
GH92+CBM32+GH92 (1): L083_0688 [AGL14198.1]
GH93 (1): L083_2617 [AGL16127.1]
GH95+CBM2 (2): K924_0030 (Cbm_2) [AGL12186.1]; L083_2952 [AGL16462.1]
GH97+CBM51 (1): L083_6201 [AGL19711.1]
GH114 (2): L083_3171 [AGL16681.1]; L083_5833 [AGL19343.1]
GH115 (1): L083_3865 [AGL17375.1]
GH120 (1): L083_3386 [AGL16896.1]
GH128 (1): L083_6207 [AGL19717.1]
GH130 (1): L083_6407 [AGL19917.1]
GH141+CBM2 (1): L083_5664 [AGL19174.1]
GH146+CBMnc (1): L083_3176 (GlcI) [AGL16686.1]
GH166 (1): L083_5292 [AGL18802.1]
GH184 (3): L083_7881 [AGL21391.1]; L083_1553 [AGL15063.1]; L083_3154 [AGL16664.1]
GH191 (1): L083_5295 [AGL18805.1]
GHnc (7): L083_2130 [AGL15640.1]; L083_2312 [AGL15822.1]; L083_4313 [AGL17823.1]; L083_6318 [AGL19828.1]; L083_7464 [AGL20974.1]; L083_6287 [AGL19797.1]; L083_7641 [AGL21151.1]
GHnc+CBM5 (1): L083_6579 [AGL20089.1]
GHnc+CBM50 (1): L083_4359 [AGL17869.1]
GT1 (6): L083_3122 [AGL16632.1]; L083_3125 [AGL16635.1]; L083_3216 [AGL16726.1]; L083_3217 [AGL16727.1]; L083_3220 [AGL16730.1]; L083_5180 [AGL18690.1]
GT2 (33): L083_1060 [AGL14570.1]; L083_3394 [AGL16904.1]; L083_0624 [AGL14134.1]; L083_0633 [AGL14143.1]; L083_0795 [AGL14305.1]; L083_0827 [AGL14337.1]; L083_1467 [AGL14977.1]; L083_1970 [AGL15480.1]; L083_2391 [AGL15901.1]; L083_3062 [AGL16572.1]; L083_3579 [AGL17089.1]; L083_3932 [AGL17442.1]; L083_4123 (AmsB) [AGL17633.1]; L083_4598 [AGL18108.1]; L083_4863 [AGL18373.1]; L083_4891 [AGL18401.1]; L083_5501 [AGL19011.1]; L083_6473 [AGL19983.1]; L083_7318 [AGL20828.1]; L083_7323 [AGL20833.1]; L083_7502 [AGL21012.1]; L083_7786 [AGL21296.1]; L083_7993 [AGL21503.1]; L083_0408 (fragment) [AGL13918.1]; L083_0541 [AGL14051.1]; L083_0805 (fragment) [AGL14315.1]; L083_2813 [AGL16323.1]; L083_2858 [AGL16368.1]; L083_4601 [AGL18111.1]; L083_4864 [AGL18374.1]; L083_4865 [AGL18375.1]; L083_4974 [AGL18484.1]; L083_6205 (Dpm1) [AGL19715.1]
GT2+GTnc (1): L083_6888 [AGL20398.1]
GT4 (36): L083_1147 [AGL14657.1]; L083_1279 (PimC) [AGL14789.1]; L083_1913 [AGL15423.1]; L083_2862 [AGL16372.1]; L083_3058 [AGL16568.1]; L083_3649 [AGL17159.1]; L083_4038 (GlgA) [AGL17548.1]; L083_4325 [AGL17835.1]; L083_4408 [AGL17918.1]; L083_4595 [AGL18105.1]; L083_5154 [AGL18664.1]; L083_5299 [AGL18809.1]; L083_5686 [AGL19196.1]; L083_5811 [AGL19321.1]; L083_6074 [AGL19584.1]; L083_6112 [AGL19622.1]; L083_6404 [AGL19914.1]; L083_6405 (fragment) [AGL19915.1]; L083_7300 [AGL20810.1]; L083_7304 [AGL20814.1]; L083_7328 [AGL20838.1]; L083_7330 [AGL20840.1]; L083_7672 [AGL21182.1]; L083_8102 [AGL21612.1]; L083_0793 [AGL14303.1]; L083_2814 [AGL16324.1]; L083_2815 [AGL16325.1]; L083_3653 [AGL17163.1]; L083_6171 [AGL19681.1]; L083_6902 (IcsA) [AGL20412.1]; L083_7326 [AGL20836.1]; L083_7327 [AGL20837.1]; L083_7331 [AGL20841.1]; L083_7332 [AGL20842.1]; L083_7333 [AGL20843.1]; L083_0794 [AGL14304.1]
GT9 (2): L083_4592 [AGL18102.1]; L083_4597 [AGL18107.1]
GT20 (2): L083_1440 [AGL14950.1]; L083_1926 (OtsA) (fragment) [AGL15436.1]
GT26 (2): L083_0048 (RffM) [AGL13558.1]; L083_1061 [AGL14571.1]
GT28 (1): L083_2018 (MurG) [AGL15528.1]
GT35 (1): L083_4673 (MalP) [AGL18183.1]
GT39 (2): L083_5512 [AGL19022.1]; L083_7574 [AGL21084.1]
GT51 (6): L083_1435 [AGL14945.1]; L083_4326 [AGL17836.1]; L083_4655 [AGL18165.1]; L083_5476 [AGL18986.1]; L083_7914 [AGL21424.1]; L083_8186 [AGL21696.1]
GT51+CE4 (1): L083_1338 [AGL14848.1]
GT55 (1): L083_6965 (fragment) [AGL20475.1]
GT60 (1): L083_0578 [AGL14088.1]
GT81 (1): L083_5153 [AGL18663.1]
GT87 (2): L083_1414 [AGL14924.1]; L083_8161 [AGL21671.1]
GT119 (2): L083_2017 (FtsW) [AGL15527.1]; L083_0053 (RodA) [AGL13563.1]
GT121 (1): L083_7335 [AGL20845.1]
GTnc (2): L083_0613 [AGL14123.1]; L083_6477 [AGL19987.1]
PL1 (3): L083_3725 (PeL) [AGL17235.1]; L083_5487 [AGL18997.1]; L083_5627 [AGL19137.1]
PL3 (1): L083_5626 [AGL19136.1]
PL7 (1): L083_6325 [AGL19835.1]
PL11 (1): L083_4250 [AGL17760.1]
PL31 (1): L083_5499 (fragment) [AGL19009.1]
CE1+CBM2 (3): L083_1782 [AGL15292.1]; L083_3181 [AGL16691.1]; L083_3266 [AGL16776.1]
CE2 (1): L083_5596 [AGL19106.1]
CE3 (2): L083_0155 [AGL13665.1]; L083_4579 [AGL18089.1]
CE3+CBM2 (1): L083_3286 [AGL16796.1]
CE4 (5): L083_1159 [AGL14669.1]; L083_3289 [AGL16799.1]; L083_3692 (NodB) [AGL17202.1]; L083_7172 [AGL20682.1]; L083_3370 (XynD) [AGL16880.1]
CE4+CBM2 (1): L083_1311 [AGL14821.1]
CE4+GT2 (1): L083_7576 [AGL21086.1]
CE5 (1): L083_4737 [AGL18247.1]
CE7 (1): L083_3285 (Axe1) [AGL16795.1]
CE8 (2): L083_5578 [AGL19088.1]; L083_5016 (YbhC) (fragment) [AGL18526.1]
CE9 (1): L083_7803 [AGL21313.1]
CE14 (4): L083_1130 (McA) [AGL14640.1]; L083_5458 [AGL18968.1]; L083_7369 (MshB) [AGL20879.1]; L083_6216 [AGL19726.1]
CEnc (1): L083_7312 [AGL20822.1]
CEnc+CBM2 (1): L083_3278 [AGL16788.1]
CEnc+CE12 (1): L083_5542 [AGL19052.1]
AA5+CBMnc (1): L083_3284 [AGL16794.1]
AA10 (3): L083_4711 [AGL18221.1]; L083_4911 [AGL18421.1]; L083_4973 [AGL18483.1]
AA10+CBM12 (1): L083_8022 [AGL21532.1]
AA10+CBM2 (2): L083_3734 [AGL17244.1]; L083_5390 [AGL18900.1]
CBM2 (7): L083_3275 [AGL16785.1]; L083_3636 [AGL17146.1]; L083_5791 [AGL19301.1]; L083_6048 [AGL19558.1]; L083_6245 [AGL19755.1]; L083_0847 [AGL14357.1]; L083_2822 [AGL16332.1]
CBM2+CE3 (1): L083_4251 [AGL17761.1]
CBM2+GH18 (1): L083_7998 [AGL21508.1]
CBM2+GH43+CBM91 (1): L083_3277 [AGL16787.1]
CBM2+GH48 (1): L083_4349 (CelY) [AGL17859.1]
CBM2+GH5 (2): L083_3363 (CelA) [AGL16873.1]; L083_3663 (BglC) [AGL17173.1]
CBM2+GH54 (2): L083_2614 [AGL16124.1]; L083_5665 [AGL19175.1]
CBM2+GH6 (1): L083_5387 [AGL18897.1]
CBM2+GH62 (2): L083_3274 [AGL16784.1]; L083_4546 [AGL18056.1]
CBM4+CBM4+GH9+CBM2 (1): L083_3175 (Cel1) [AGL16685.1]
CBM5+CBM12+GH19 (1): L083_7926 [AGL21436.1]
CBM5+GH18 (4): L083_1938 (ChiD) [AGL15448.1]; L083_7167 [AGL20677.1]; L083_7168 (ChiB) [AGL20678.1]; L083_7184 [AGL20694.1]
CBM6 (2): L083_4724 [AGL18234.1]; L083_6154 [AGL19664.1]
CBM13 (7): L083_2069 [AGL15579.1]; L083_2718 [AGL16228.1]; L083_4844 [AGL18354.1]; L083_6441 [AGL19951.1]; L083_2786 [AGL16296.1]; L083_4364 [AGL17874.1]; L083_6085 [AGL19595.1]
CBM13+GH128 (1): L083_3572 [AGL17082.1]
CBM13+GH18 (1): L083_8082 [AGL21592.1]
CBM13+GH54 (2): K924_0032 [AGL12188.1]; L083_2950 [AGL16460.1]
CBM13+GH55 (2): L083_2536 [AGL16046.1]; L083_4273 [AGL17783.1]
CBM13+GH62 (1): L083_5607 [AGL19117.1]
CBM16 (1): L083_3554 [AGL17064.1]
CBM32 (2): L083_5315 [AGL18825.1]; L083_6266 [AGL19776.1]
CBM32+CBM32 (1): L083_0703 [AGL14213.1]
CBM32+CBM32+GH16 (1): L083_6514 [AGL20024.1]
CBM32+CBM32+GH87 (1): L083_6423 [AGL19933.1]
CBM32+GH16+GH158+CBM32 (1): L083_6264 [AGL19774.1]
CBM32+GH46 (1): L083_7237 (Csn2) [AGL20747.1]
CBM32+GH55 (1): L083_0714 [AGL14224.1]
CBM32+GH64 (1): L083_3533 [AGL17043.1]
CBM32+GH92 (2): L083_3292 [AGL16802.1]; L083_6494 [AGL20004.1]
CBM35+CBM35+GH31 (1): L083_3603 [AGL17113.1]
CBM35+GH31+CBM13+CBM13 (1): L083_3279 (GaA) [AGL16789.1]
CBM41+CBM41+CBM48+GH13 (1): L083_2217 (AcbE) [AGL15727.1]
CBM42 (3): L083_5603 [AGL19113.1]; L083_3619 [AGL17129.1]; L083_4348 [AGL17858.1]
CBM48+GH13 (4): L083_6169 [AGL19679.1]; L083_3877 (GlgX) [AGL17387.1]; L083_5208 (GlgB) [AGL18718.1]; L083_6167 (TreZ) [AGL19677.1]
CBM57+CBM57 (1): L083_5662 [AGL19172.1]
CBM63 (2): L083_1294 [AGL14804.1]; L083_2245 [AGL15755.1]
CBM92 (1): L083_2705 [AGL16215.1]
CBM96+GH26 (2): L083_4822 [AGL18332.1]; L083_7675 [AGL21185.1]
CBMnc (2): L083_6665 [AGL20175.1]; L083_6977 [AGL20487.1]